Nucleotide metabolism > purines
Salvia bowleyana, MapMan bin assignment (PLAZA 5.0)

Identifier: 6.1
Parent bin: Nucleotide metabolism
Child terms with annotated genes: Nucleotide metabolism > purines > ribonucleotide (RN) anabolism (15); Nucleotide metabolism > purines > GMP biosynthesis (3); Nucleotide metabolism > purines > salvage pathway (9); Nucleotide metabolism > purines > phosphotransfers (7); Nucleotide metabolism > purines > catabolism (8); Nucleotide metabolism > purines > extracellular ATP (10)

Nucleotide metabolism > purines > ribonucleotide (RN) anabolism (15):
- SalBow3G0238
- SalBow8G0718
- SalBow4G1817
- SalBow3G3567
- SalBow6G5500
- SalBow8G2877
- SalBow1G2706
- SalBow6G6306
- SalBow6G5425
- SalBow8G3481
- SalBow8G2098
- SalBow1G7114
- SalBow1G1358
- SalBow2G2017
- SalBow8G2165

Nucleotide metabolism > purines > GMP biosynthesis (3):
SalBow8G1417, SalBow8G3872, SalBow8G4723

Nucleotide metabolism > purines > salvage pathway (9):
- SalBow2G1644
- SalBow3G2586
- SalBow5G0286
- SalBow5G0359
- SalBow6G0078
- SalBow6G0326
- SalBow6G1552
- SalBow6G3542
- SalBow6G6042

Nucleotide metabolism > purines > phosphotransfers (7):
- SalBow1G1605
- SalBow1G1977
- SalBow1G3064
- SalBow1G7431
- SalBow2G1082
- SalBow5G2671
- SalBow6G2365

Nucleotide metabolism > purines > catabolism (8):
- SalBow3G1895
- SalBow6G1015
- SalBow4G0743
- SalBow7G3619
- SalBow3G1480
- SalBow7G2615
- SalBow3G1532
- SalBow8G4404

Nucleotide metabolism > purines > extracellular ATP (10):
SalBow7G4590, SalBow7G0341, SalBow7G1399, SalBow7G2513, SalBow2G0952, SalBow7G0514, SalBow2G1515, SalBow2G2558, SalBow3G3262, SalBow1G4844
